One subsystem of ccrgem Chondrus 1.3, a genome-scale metabolic model of Chondrus crispus: 3 reactions and 13 genes.

reaction | equation | compartment | EC | gene rule | PMID
CDP-diacylglycerol---inositol 3-phosphatidyltransferase | myo-inositol + a CDP-diacylglycerol -> H+ + an L-1-phosphatidyl-inositol + CMP | cytosol | - | (CHC_T00008593001_1) or (CHC_T00008593001) | -
1-phosphatidylinositol 4-kinase | an L-1-phosphatidyl-inositol + ATP -> H+ + a 1-phosphatidyl-1D-myo-inositol 4-phosphate + ADP | cytosol | - | (CHC_T00000531001_1) or (CHC_T00004060001_1) | -
1-phosphatidylinositol-4-phosphate 5-kinase | ATP + a 1-phosphatidyl-1D-myo-inositol 4-phosphate -> a 1-phosphatidyl-1D-myo-inositol 4,5-bisphosphate + H+ + ADP | cytosol | - | (CHC_T00002812001_1) or (CHC_T00007622001_1) or (CHC_T00001659001_1) or (CHC_T00005927001_1) or (CHC_T00003824001_1) or (CHC_T00006799001_1) or (CHC_T00003679001_1) or (CHC_T00005762001_1) or (CHC_T00007860001_1) | -

Subsystem: 3-phosphoinositide biosynthesis